Glycine, serine, alanine, and threonine metabolism in Nocardioides exalbidus DSM 22017
Subsystem of EMBL GEMs Nocardioides exalbidus DSM 22017, a genome-scale metabolic model of Nocardioides exalbidus DSM 22017. It holds 3 reactions and 4 genes.
The model file names no subsystems; reactions are grouped by the subsystem or pathway that their identifiers have in BiGG, VMH, KEGG or MetaCyc, so a group may be only a fragment of its pathway.

- L-Homoserine + NAD+ <-> L-Aspartate 4-semialdehyde + H+ + NADH in the cytosol. HSDx (EC 1.1.1.3), encoded by WP_090969786.1.
- L-Allo-threonine -> Acetaldehyde + Glycine in the cytosol. L-allo-Threonine Aldolase (EC 4.1.2.5), encoded by WP_090970134.1 or WP_090970528.1 or WP_090971736.1.
- L-Threonine -> Acetaldehyde + Glycine in the cytosol. Threonine aldolase (EC 4.1.2.5), encoded by WP_090970528.1 or WP_090971736.1.

Genes: WP_090969786.1, WP_090970134.1, WP_090970528.1, WP_090971736.1